Organism: Petrocella atlantisensis, genome GCF_900538275.1 (Clostridia); 8 of 12 orthologous groups of one pathway present.

- ModA, ABC-type molybdate transport system, periplasmic component (COG0725): PATL70BA_RS11640 (WP_197715759.1, 272 aa)
- ModB, ABC-type molybdate transport system, permease component (COG4149): PATL70BA_RS11635 (WP_125137515.1, 223 aa)
- MoaA, GTP 3',8-cyclase MoaA (COG2896; EC 4.1.99.22): PATL70BA_RS03610 (WP_125136103.1, 318 aa)
  GTP + AH2 + S-adenosyl-L-methionine = (8S)-3',8-cyclo-7,8-dihydroguanosine 5'-triphosphate + 5'-deoxyadenosine + L-methionine + A + H(+)
- MoaC, Molybdenum cofactor biosynthesis enzyme MoaC (COG0315; EC 4.6.1.17): PATL70BA_RS03605 (WP_125136102.1, 157 aa)
  (8S)-3',8-cyclo-7,8-dihydroguanosine 5'-triphosphate = cyclic pyranopterin phosphate + diphosphate
- MoaD, Molybdopterin synthase sulfur carrier subunit MoaD (COG1977; EC 2.8.1.12): PATL70BA_RS03585 (WP_125136098.1, 74 aa)
  2 [molybdopterin-synthase sulfur-carrier protein]-C-terminal-Gly-aminoethanethioate + cyclic pyranopterin phosphate + H2O = molybdopterin + 2 [molybdopterin-synthase sulfur-carrier protein]-C-terminal Gly-Gly + 2 H(+)
- ThiF, Molybdopterin biosynthesis adenylyltransferase (COG0476; EC 2.7.7.80): PATL70BA_RS03580 (WP_125136097.1, 225 aa)
  [molybdopterin-synthase sulfur-carrier protein]-C-terminal Gly-Gly + ATP + H(+) = [molybdopterin-synthase sulfur-carrier protein]-C-terminal Gly-Gly-AMP + diphosphate
- MoeA, Molybdopterin Mo-transferase (COG0303; EC 2.10.1.1): PATL70BA_RS03615 (WP_125136104.1, 632 aa), PATL70BA_RS03620 (WP_125136105.1, 413 aa), PATL70BA_RS13690 (WP_172596253.1, 413 aa)
  adenylyl-molybdopterin + molybdate = Mo-molybdopterin + AMP + H(+)
- MoaB, Molybdopterin adenylyltransferase MoaB/MogA (COG0521; EC 2.7.7.75): PATL70BA_RS13685 (WP_125137894.1, 165 aa)
  molybdopterin + ATP + H(+) = adenylyl-molybdopterin + diphosphate
Not found in this genome: ModC (COG4148), MoaE (COG0314), MobA (COG0746), MobB (COG1763)

Pathway or system: Molybdopterin biosynthesis.
